Organism: Bisgaardia hudsonensis. Proteins placed by automatic annotation (unreviewed entries).

Other members. Genes: lspA (EV697_104157, A0A4R2MXG1)

Pathway: lipoprotein biosynthesis (signal peptide cleavage) (protein modification) in Bisgaardia hudsonensis.
